Hydrogen sulfide biosynthesis in Mangrovibacter plantisponsor

Class: Sulfur metabolism. Proteins placed by automatic annotation (unreviewed entries).

Sub-pathway: sulfite from sulfate
Step 1 of 3: sulfate adenylyltransferase (EC 2.7.7.4). Genes: cysD (DES37_101249, A0A317Q7Z3), cysN (DES37_101248, A0A317QCG6)
  sulfate + ATP + H(+) = adenosine 5'-phosphosulfate + diphosphate [RHEA:18133]
Step 2 of 3: adenylyl-sulfate kinase (EC 2.7.1.25). Genes: cysC (DES37_101247, A0A317Q8F4)
  adenosine 5'-phosphosulfate + ATP = 3'-phosphoadenylyl sulfate + ADP + H(+) [RHEA:24152]
Step 3 of 3: phosphoadenylyl-sulfate reductase (thioredoxin) (EC 1.8.4.8). Genes: cysH (DES37_101254, A0A317Q9S2)
  [thioredoxin]-disulfide + sulfite + adenosine 3',5'-bisphosphate + 2 H(+) = [thioredoxin]-dithiol + 3'-phosphoadenylyl sulfate [RHEA:11724]

Sub-pathway: hydrogen sulfide from sulfite (NADPH route)
Step 1 of 1: assimilatory sulfite reductase (NADPH) (EC 1.8.1.2). Genes: cysJ (DES37_101256, A0A317Q6R8), cysI (DES37_101255, A0A317Q8J8)
  hydrogen sulfide + 3 NADP(+) + 3 H2O = sulfite + 3 NADPH + 4 H(+) [RHEA:13801]
